A KEGG organism pathway
Organism: Vibrio natriegens (Prokaryotes > Bacteria > other Gammaproteobacteria > Vibrio)
The steps and any description are KEGG's general ones. This genome's genes are matched to them by orthology.
Only part of this genome's gene assignments is listed here.

Reactions
Palmitoyl-CoA => Hexadecanoic acid. Palmitoyl-CoA + H2O <=> CoA + Hexadecanoic acid (R01274, EC 3.1.2.2, 3.1.2.20, 3.1.2.-). Catalysed by acyl-CoA thioesterase I: PN96_20655; acyl-CoA thioesterase II: PN96_08810.
Stearoyl-CoA => Oleoyl-CoA. Stearoyl-CoA + 2 Ferrocytochrome b5 + Oxygen + 2 H+ <=> Oleoyl-CoA + 2 Ferricytochrome b5 + 2 H2O (R02222, EC 1.14.19.1). Catalysed by stearoyl-CoA desaturase (Delta-9 desaturase): PN96_19845.
Palmitoyl-CoA => Palmitoleoyl-CoA. Palmitoyl-CoA + 2 Ferrocytochrome b5 + Oxygen + 2 H+ <=> Palmitoleoyl-CoA + 2 Ferricytochrome b5 + 2 H2O (R12173, EC 1.14.19.1). Catalysed by stearoyl-CoA desaturase (Delta-9 desaturase): PN96_19845.

The pathway described above: Biosynthesis of unsaturated fatty acids - Vibrio natriegens
KEGG pathway vna01040
Class: Metabolism > Lipid metabolism
